Siroheme biosynthesis in Streptomyces kanamyceticus

Class: Porphyrin-containing compound metabolism. Proteins placed by automatic annotation (unreviewed entries).

Sub-pathway: sirohydrochlorin from precorrin-2
Step 1 of 1: precorrin-2 dehydrogenase (EC 1.3.1.76). Genes: cobA (CP970_36035, A0A5J6GMK6)
  precorrin-2 + NAD(+) = sirohydrochlorin + NADH + 2 H(+) [RHEA:15613]
